Glutamine biosynthesis in Sphaerobacter thermophilus DSM 20745

Genome GCF_000024985.1 (Other_Bacteria); 2 of 6 orthologous groups present.

- GdhA, Glutamate dehydrogenase (COG0334; EC 1.4.1.2;EC 1.4.1.4): STHE_RS08355 (WP_012872129.1, 425 aa), STHE_RS09805 (WP_012872420.1, 440 aa)
  L-glutamate + NAD(+) + H2O = 2-oxoglutarate + NH4(+) + NADH + H(+); L-glutamate + NADP(+) + H2O = 2-oxoglutarate + NH4(+) + NADPH + H(+)
- GlnA, Glutamine synthetase (COG0174; EC 6.3.1.2): STHE_RS12115 (WP_012872873.1, 457 aa), STHE_RS13150 (WP_012873076.1, 443 aa), STHE_RS14370 (WP_012873316.1, 452 aa)
  L-glutamate + NH4(+) + ATP = L-glutamine + ADP + phosphate + H(+)
Not found in this genome: GltB1 (COG0067), GltB2 (COG0069), GltB3 (COG0070), GltD (COG0493)
